Biotin metabolism - Rickettsia oklahomensis
KEGG pathway rof00780
Organism: Rickettsia oklahomensis (Prokaryotes > Bacteria > Alphaproteobacteria > Rickettsia)
Genes are placed on KEGG's reference pathway by orthology. The organism may not use every step.
Only part of this genome's gene assignments is listed here.
Class: Metabolism > Metabolism of cofactors and vitamins

Pimeloyl-ACP biosynthesis, BioC-BioH pathway, malonyl-ACP => pimeloyl-ACP (module M00572, partly present)
1) Malonyl-[acyl-carrier protein] => Malonyl-[acp] methyl ester. Reaction R09543.
2) Malonyl-[acp] methyl ester => 3-Ketoglutaryl-[acp] methyl ester. Malonyl-[acp] methyl ester + Malonyl-[acyl-carrier protein] <=> 3-Ketoglutaryl-[acp] methyl ester + CO2 + Acyl-carrier protein (R10115, EC 2.3.1.179). Catalysed by 3-oxoacyl-[acyl-carrier-protein] synthase II: fabF (AAGW17_00830).
3) 3-Ketoglutaryl-[acp] methyl ester => 3-Hydroxyglutaryl-[acp] methyl ester. Reaction R10116.
4) 3-Hydroxyglutaryl-[acp] methyl ester => Enoylglutaryl-[acp] methyl ester. 3-Hydroxyglutaryl-[acp] methyl ester <=> Enoylglutaryl-[acp] methyl ester + H2O (R10117, EC 4.2.1.59). Catalysed by 3-hydroxyacyl-[acyl-carrier-protein] dehydratase: fabZ (AAGW17_01580).
5) Enoylglutaryl-[acp] methyl ester => Glutaryl-[acp] methyl ester. Enoylglutaryl-[acp] methyl ester + NADPH + H+ <=> Glutaryl-[acp] methyl ester + NADP+ (R10118, EC 1.3.1.10). Catalysed by enoyl-[acyl-carrier protein] reductase I: fabI (AAGW17_03575).
6) Glutaryl-[acp] methyl ester => 3-Ketopimeloyl-[acp] methyl ester. Glutaryl-[acp] methyl ester + Malonyl-[acyl-carrier protein] <=> 3-Ketopimeloyl-[acp] methyl ester + CO2 + Acyl-carrier protein (R10119, EC 2.3.1.179). Catalysed by 3-oxoacyl-[acyl-carrier-protein] synthase II: fabF.
7) 3-Ketopimeloyl-[acp] methyl ester => 3-Hydroxypimeloyl-[acp] methyl ester. Reaction R10120.
8) 3-Hydroxypimeloyl-[acp] methyl ester => Enoylpimeloyl-[acp] methyl ester. 3-Hydroxypimeloyl-[acp] methyl ester <=> Enoylpimeloyl-[acp] methyl ester + H2O (R10121, EC 4.2.1.59). Catalysed by 3-hydroxyacyl-[acyl-carrier-protein] dehydratase: fabZ.
9) Enoylpimeloyl-[acp] methyl ester => Pimeloyl-[acyl-carrier protein] methyl ester. Enoylpimeloyl-[acp] methyl ester + NADPH + H+ <=> Pimeloyl-[acyl-carrier protein] methyl ester + NADP+ (R10122, EC 1.3.1.10). Catalysed by enoyl-[acyl-carrier protein] reductase I: fabI.
10) Pimeloyl-[acyl-carrier protein] methyl ester => Pimeloyl-[acyl-carrier protein]. Reaction R09725.
